Pyruvate metabolism - Semicossyphus pulcher (California sheephead)
KEGG pathway spul00620
Organism: Semicossyphus pulcher (California sheephead) (Eukaryotes > Animals > Fishes > other Teleostei)
The steps and any description are KEGG's general ones. This genome's genes are matched to them by orthology.
Class: Metabolism > Carbohydrate metabolism

[Pyruvate oxidation, pyruvate => acetyl-CoA (module M00307, complete in this genome)]
(1) Pyruvate + Thiamin diphosphate => 2-(alpha-Hydroxyethyl)thiamine diphosphate. Pyruvate + Thiamin diphosphate <=> 2-(alpha-Hydroxyethyl)thiamine diphosphate + CO2 (R00014, EC 1.2.4.1). Catalysed by pyruvate dehydrogenase E1 component subunit alpha: pdha1a (138594502), pdha1b (138595946); pyruvate dehydrogenase E1 component subunit beta: pdhb (138606549).
(2) 2-(alpha-Hydroxyethyl)thiamine diphosphate + Enzyme N6-(lipoyl)lysine <=> [Dihydrolipoyllysine-residue acetyltransferase] S-acetyldihydrolipoyllysine + Thiamin diphosphate (R03270, EC 1.2.4.1). Catalysed by pyruvate dehydrogenase E1 component subunit alpha: pdha1a, pdha1b; pyruvate dehydrogenase E1 component subunit beta: pdhb.
(3) [Dihydrolipoyllysine-residue acetyltransferase] S-acetyldihydrolipoyllysine <=> Acetyl-CoA + Enzyme N6-(dihydrolipoyl)lysine. Acetyl-CoA + Enzyme N6-(dihydrolipoyl)lysine <=> CoA + [Dihydrolipoyllysine-residue acetyltransferase] S-acetyldihydrolipoyllysine (R02569, EC 2.3.1.12). Catalysed by pyruvate dehydrogenase E2 component (dihydrolipoyllysine-residue acetyltransferase): dlat (138602462).
Alternative to steps 1-3: Pyruvate => Acetyl-CoA. Pyruvate + CoA + NAD+ <=> Acetyl-CoA + CO2 + NADH + H+ (R00209, EC 1.2.1.104). Catalysed by pyruvate dehydrogenase E1 component subunit alpha: pdha1a, pdha1b; pyruvate dehydrogenase E1 component subunit beta: pdhb; dihydrolipoyl dehydrogenase: dldh (138612484); pyruvate dehydrogenase E2 component (dihydrolipoyllysine-residue acetyltransferase): dlat.
(4) Enzyme N6-(dihydrolipoyl)lysine <=> Enzyme N6-(lipoyl)lysine. Enzyme N6-(dihydrolipoyl)lysine + NAD+ <=> Enzyme N6-(lipoyl)lysine + NADH + H+ (R07618, EC 1.8.1.4). Catalysed by dihydrolipoyl dehydrogenase: dldh.

[Further reactions]
(S)-Malate <=> Pyruvate + CO2. (S)-Malate + NADP+ <=> Pyruvate + CO2 + NADPH + H+ (R00216, EC 1.1.1.40). Catalysed by malate dehydrogenase (oxaloacetate-decarboxylating)(NADP+): me1 (138583990), me3 (138592152).
Oxaloacetate <=> (S)-Malate. (S)-Malate + NAD+ <=> Oxaloacetate + NADH + H+ (R00342, EC 1.1.1.37). Catalysed by malate dehydrogenase: mdh1ab (138588259), 138594694; malate dehydrogenase: mdh2 (138583940).
Phosphoenolpyruvate => Pyruvate. ATP + Pyruvate <=> ADP + Phosphoenolpyruvate (R00200, EC 2.7.1.40). Catalysed by pyruvate kinase: pklr (138583775), pkma (138593837), pkmb (138612459).
Acetate <=> Acetyl adenylate. ATP + Acetate <=> Diphosphate + Acetyl adenylate (R00316, EC 6.2.1.1). Catalysed by acetyl-CoA synthetase: 138588850, acss2 (138589489), 138610889, acss2l (138611372).
Acetyl adenylate <=> Acetyl-CoA. Acetyl adenylate + CoA <=> AMP + Acetyl-CoA (R00236, EC 6.2.1.1). Catalysed by acetyl-CoA synthetase: 138588850, acss2, 138610889, acss2l.
Acetyl-CoA => Acetoacetyl-CoA. 2 Acetyl-CoA <=> CoA + Acetoacetyl-CoA (R00238, EC 2.3.1.9). Catalysed by acetyl-CoA C-acetyltransferase: acat2 (138585425), acat1 (138598834).
(S)-Malate <=> Pyruvate. (S)-Malate + NAD+ <=> Pyruvate + CO2 + NADH + H+ (R00214, EC 1.1.1.38). Catalysed by malate dehydrogenase (oxaloacetate-decarboxylating): me2 (138610642).
Pyruvate => Oxaloacetate. ATP + Pyruvate + HCO3- <=> ADP + Orthophosphate + Oxaloacetate (R00344, EC 6.4.1.1). Catalysed by pyruvate carboxylase: 138600738.
Acetyl-CoA => Malonyl-CoA. ATP + Acetyl-CoA + HCO3- <=> ADP + Orthophosphate + Malonyl-CoA (R00742, EC 6.4.1.2). Catalysed by acetyl-CoA carboxylase / biotin carboxylase 2: acacb (138610362); acetyl-CoA carboxylase / biotin carboxylase 1: acaca (138603497).
(R)-Lactate => Pyruvate. (R)-Lactate + 2 Ferricytochrome c <=> Pyruvate + 2 Ferrocytochrome c + 2 H+ (R00197, EC 1.1.2.4). Catalysed by D-lactate dehydrogenase (cytochrome): ldhd (138612888).
Phosphoenolpyruvate => Pyruvate. Nucleoside triphosphate + Pyruvate <=> NDP + Phosphoenolpyruvate (R02320, EC 2.7.1.40). Catalysed by pyruvate kinase: pklr, pkma, pkmb.
(S)-Malate <=> Fumarate. (S)-Malate <=> Fumarate + H2O (R01082, EC 4.2.1.2). Catalysed by fumarate hydratase, class II: fh (138607691).
(S)-Lactate <=> Pyruvate. (S)-Lactate + NAD+ <=> Pyruvate + NADH + H+ (R00703, EC 1.1.1.27). Catalysed by L-lactate dehydrogenase: ldhba (138599260), ldhbb (138612492), ldha (138613481).
Ethanol <=> Acetaldehyde. Ethanol + NADP+ <=> Acetaldehyde + NADPH + H+ (R00746, EC 1.1.1.2). Catalysed by alcohol dehydrogenase (NADP+): akr1a1b (138607073), akr1a1a (138610269).
Acetaldehyde <=> Acetate. Acetaldehyde + NAD+ + H2O <=> Acetate + NADH + H+ (R00710, EC 1.2.1.3). Catalysed by aldehyde dehydrogenase (NAD+): 138583794, aldh3a2b (138597647), aldh16a1 (138602739), 138604588, 138604592; aldehyde dehydrogenase family 9 member A1: aldh9a1a.1 (138607339), aldh9a1b (138611469); aldehyde dehydrogenase family 7 member A1: aldh7a1 (138607379).
Ethanol <=> Acetaldehyde. Ethanol + NAD+ <=> Acetaldehyde + NADH + H+ (R00754, EC 1.1.1.1). Catalysed by S-(hydroxymethyl)glutathione dehydrogenase / alcohol dehydrogenase: 138597891, 138597997.
(R)-S-Lactoylglutathione => (R)-Lactate. (R)-S-Lactoylglutathione + H2O <=> Glutathione + (R)-Lactate (R01736, EC 3.1.2.6). Catalysed by hydroxyacylglutathione hydrolase: 138602684.
(R)-Lactaldehyde <=> Methylglyoxal. (R)-Lactaldehyde + NAD+ <=> Methylglyoxal + NADH + H+ (R02527, EC 1.1.1.79). Catalysed by glyoxylate/hydroxypyruvate reductase: grhprb (138594490), grhpra (138598713).

[Modules complete in this genome]
Pyruvate oxidation, pyruvate => acetyl-CoA (M00307)
